Multi-process regulation > Rop GTPase regulatory system > RopGAP GTPase-activating protein
Arabidopsis thaliana, MapMan bin assignment (Mercator4 X4, Ensembl Plants 39)

Identifier: 27.4.2
Parent bin: Multi-process regulation > Rop GTPase regulatory system

Genes assigned to this bin (4):
- AT1G08340 (Rho GTPase activating protein with PAK-box/P21-Rho-binding domain-containing protein)
- AT3G11490 (rac GTPase activating protein)
- ROPGAP3 (Rho GTPase activating protein with PAK-box/P21-Rho-binding domain-containing protein)
- AT4G03100 (Rho GTPase activating protein with PAK-box/P21-Rho-binding domain-containing protein)
